A KEGG organism pathway
Organism: Haemophilus seminalis (Prokaryotes > Bacteria > other Gammaproteobacteria > Haemophilus)
Genes are placed on KEGG's reference pathway by orthology. The organism may not use every step.

[Reactions]
* Propanoyl phosphate <=> Propanoyl-CoA. Propanoyl-CoA + Orthophosphate <=> Propanoyl phosphate + CoA (R00921, EC 2.3.1.8). Catalysed by phosphate acetyltransferase: pta (L3077_08085).
* 2-Oxobutanoate <=> Propanoyl-CoA. 2-Oxobutanoate + CoA <=> Propanoyl-CoA + Formate (R06987, EC 2.3.1.54). Catalysed by formate C-acetyltransferase: pflB (L3077_08715).
* Enzyme N6-(dihydrolipoyl)lysine => Enzyme N6-(lipoyl)lysine. Enzyme N6-(dihydrolipoyl)lysine + NAD+ <=> Enzyme N6-(lipoyl)lysine + NADH + H+ (R07618, EC 1.8.1.4). Catalysed by dihydrolipoyl dehydrogenase: lpdA (L3077_07855).
* Propanoate <=> Propanoyl phosphate. ATP + Propanoate <=> ADP + Propanoyl phosphate (R01353, EC 2.7.2.1). Catalysed by acetate kinase: L3077_08080.
* Acetyl-CoA => Malonyl-CoA. ATP + Acetyl-CoA + HCO3- <=> ADP + Orthophosphate + Malonyl-CoA (R00742, EC 6.4.1.2). Catalysed by acetyl-CoA carboxylase, biotin carboxylase subunit: accC (L3077_00415); acetyl-CoA carboxylase carboxyl transferase subunit alpha: accA (L3077_03915); acetyl-CoA carboxylase carboxyl transferase subunit beta: accD (L3077_05530); acetyl-CoA carboxylase biotin carboxyl carrier protein: accB (L3077_00410).
* Succinate <=> Succinyl-CoA. ATP + Succinate + CoA <=> ADP + Orthophosphate + Succinyl-CoA (R00405, EC 6.2.1.5). Catalysed by succinyl-CoA synthetase alpha subunit: sucD (L3077_05120); succinyl-CoA synthetase beta subunit: sucC (L3077_05115).
* Glycerone phosphate => Methylglyoxal. Glycerone phosphate <=> Methylglyoxal + Orthophosphate (R01016, EC 4.2.3.3). Catalysed by methylglyoxal synthase: mgsA (L3077_07870).

The pathway described above: Propanoate metabolism - Haemophilus seminalis
KEGG pathway hsem00640
Class: Metabolism > Carbohydrate metabolism
